Pathway: Human cytomegalovirus infection - Nannospalax galili (Upper Galilee mountains blind mole rat)
KEGG pathway ngi05163
Organism: Nannospalax galili (Upper Galilee mountains blind mole rat) (Eukaryotes > Animals > Mammals > Rodents)
The steps and any description are KEGG's general ones. This genome's genes are matched to them by orthology.
Class: Human Diseases > Infectious disease: viral

Interactions and regulation (reference wiring, genes placed by orthology):
  Pdgfra activates Pik3cd group (Pik3cd, Pik3ca, Pik3cb, Pik3r2, Pik3r3, Pik3r1) and Grb2.
  Grb2 activates Sos2/Sos1.
  Sos2/Sos1 activates Hras/Kras/Nras.
  Hras/Kras/Nras activates Raf1.
  Raf1 activates Map2k1/Map2k2 by phosphorylation.
  Map2k1/Map2k2 activates Mapk3/Mapk1 by phosphorylation.
  Mapk3/Mapk1 activates Elk1 and Sp1.
  Pik3cd group activates Phosphatidylinositol-3,4,5-trisphosphate.
  Phosphatidylinositol-3,4,5-trisphosphate activates Akt3/Akt2/Akt1.
  Akt3/Akt2/Akt1 activates Ikbkg/Chuk/Ikbkb by phosphorylation.
  Akt3/Akt2/Akt1 inhibits the complex of Tsc2 + Tsc1.
  The complex of Tsc2 + Tsc1 inhibits Rheb.
  Rheb activates Mtor.
  Mtor activates Rps6kb2/Rps6kb1 by phosphorylation.
  Ikbkg/Chuk/Ikbkb indirectly activates Nfkb1/Rela.
  Egfr activates Grb2.
  Egfr indirectly activates Pik3cd group.
  Tnf activates Tnfrsf1a.
  Tnfrsf1a activates the complex of Ripk1 + Tradd + Traf5 + Traf2.
  The complex of Ripk1 + Tradd + Traf5 + Traf2 activates Chuk/Ikbkb/Ikbkg.
  Chuk/Ikbkb/Ikbkg phosphorylates Nfkbia.
  Nfkbia dissociates from Nfkb1/Rela.
  Nfkb1/Rela induces expression of 103746069 [CCL2], Ccl5, Cxcl8 and Il6.
  The complex of Itgav + Itgb3 activates Src.
  Src activates Rac1/Rac2.
  Rac1/Rac2 inhibits Rhoa/103743359 [RHOA].
  Cgas activates Cyclic GMP-AMP.
  Cyclic GMP-AMP activates Sting1.
  Sting1 activates Tbk1.
  Tbk1 activates Irf3 by phosphorylation.
  Irf3 induces expression of 103731654 [IFNA] group (103731654 [IFNA], 103732546 [IFNA], 103736148 [IFNA], 103746653 [IFNA], 103746654 [IFNA]) and Ifnb1/103746144 [IFNB].
  Il1b activates Il1r1.
  Il1r1 indirectly activates Chuk/Ikbkb/Ikbkg.
  Gnb1 group (Gnb1, Gnb2, Gnb3, Gnb4, Gnb5, Gng2, Gng3, Gng4, Gng5, Gng7, Gng8, Gng10, Gng11, Gng12, Gng14, Gng13, Gngt1, Gngt2, 108490535 [GNG10]) activates Pik3cd group.
  Akt3/Akt2/Akt1 activates Chuk/Ikbkb/Ikbkg by phosphorylation.
  Gnaq/Gna11 activates Plcb1/Plcb3/Plcb2.
  Plcb1/Plcb3/Plcb2 activates D-myo-Inositol 1,4,5-trisphosphate and Diacylglycerol.
  D-myo-Inositol 1,4,5-trisphosphate activates Itpr1/Itpr3.
  Calcium cation activates Calm1 group (Calm1, Calm3, Calm2, Calml4, Calml5, Calml3, Calml6, 103729208 [CALM]).
  Calm1 group binds Ppp3ca group (Ppp3ca, Ppp3cb, Ppp3cc, Ppp3r1, Ppp3r2).
  Ppp3ca group activates Nfatc1 group (Nfatc1, Nfatc2, Nfatc3, Nfatc4) by dephosphorylation.
  Nfatc1 group induces expression of Cxcl8 and Ptgs2.
  Ptgs2 indirectly activates Prostaglandin E2.
  Prostaglandin E2 activates Ptger1 group (Ptger1, Ptger2, Ptger3, Ptger4).
  Ptger1 group activates Gnas/103741466 [GNAS], Gnai1 group (Gnai1, Gnai3, Gnai2, Gnao1, 103724646 [GNAI]) and Gnb1 group.
  Pik3cd group indirectly activates Akt3/Akt2/Akt1.
  Akt3/Akt2/Akt1 inhibits Gsk3b.
  Gsk3b inhibits Ctnnb1.
  Ctnnb1 induces expression of Ccnd1 and Myc.
  Gnai1 group inhibits Adcy1 group (Adcy1, Adcy2, Adcy3, Adcy4, Adcy5, Adcy6, Adcy7, Adcy8, Adcy9).
  Adcy1 group indirectly activates Prkacb/Prkaca.
  Prkacb/Prkaca indirectly activates Ctnnb1.
  Gnas/103741466 [GNAS] activates Adcy1 group.
  Gna12/Gna13 activates Arhgef1 group (Arhgef1, Arhgef11, Arhgef12, Akap13).
  Arhgef1 group activates Rhoa/103743359 [RHOA].
  Rhoa/103743359 [RHOA] activates Rock1/Rock2.
  Rock1/Rock2 activates Ctnnb1.
  Il6 activates Il6r.
  Il6r activates Jak1.
  Jak1 activates Stat3.
  Stat3 induces expression of Ccnd1, Ptgs2 and Vegfa.
  Gnb1 group activates Plcb1/Plcb3/Plcb2.
  Gnb1 group indirectly activates Rhoa/103743359 [RHOA].
  Rhoa/103743359 [RHOA] indirectly activates Map2k6.
  Map2k6 activates Mapk12 group (Mapk12, Mapk11, Mapk13, Mapk14).
  Mapk12 group indirectly activates Creb1 group (Creb1, Atf2, Atf4, Creb3l2, Creb3l3, Creb3, Creb3l1, Creb3l4, Creb5, Atf6b).
  Cxcl12 activates Cxcr4.
  Cxcr4 activates Gnb1 group.
  Prkacb/Prkaca activates Creb1 group.
  Calcium cation activates Prkca/Prkcb/Prkcg.
  Prkca/Prkcb/Prkcg indirectly activates Ptk2b.
  Ptk2b activates the complex of Ptk2 + Crk/Crkl + Bcar1 + Pxn.
  Il10ra/Il10rb activates Jak1.
  The complex of Tap1/Tap2 + Tapbp binds the complex of Pdia3 + Calr/103730262 [CALR].
  The complex of Pdia3 + Calr/103730262 [CALR] binds 103724463 [MHC1] group (103724463 [MHC1], 103725555 [MHC1], 103729781 [MHC1], 103729783 [MHC1], 103729784 [MHC1], 103729790 [MHC1], 103729792 [MHC1], 103731142 [MHC1], 103738688 [MHC1], 103739356 [MHC1], 103740578 [MHC1], 103744250 [MHC1], 103747894 [MHC1], 103752329 [MHC1], 103752527 [MHC1], 103752528 [MHC1]).
  103724463 [MHC1] group binds B2m.
  103730663 [CDKN2A] inhibits Mdm2.
  Mdm2 inhibits Tp53.
  Tp53 induces expression of Cdkn1a.
  Cdkn1a inhibits the complex of Cdk4/Cdk6 + Ccnd1.
  The complex of Cdk4/Cdk6 + Ccnd1 phosphorylates Rb1.
  Rb1 dissociates from E2f1/E2f2/E2f3.
  Ccl5 activates Ccr1 group (Ccr1, Ccr3, Ccr5, 103733147 [CCR1], 103733163 [CCR3]).
  103730663 [CDKN2A] inhibits the complex of Cdk4/Cdk6 + Ccnd1.
  Tnfrsf1a binds Tradd.
  Tradd activates Fadd.
  Fadd activates Casp8.
  Casp8 activates Bid and Casp3/103744668 [CASP3].
  Bid activates Bax and Bak1.
  Bak1 activates 103740800 [CYC]/103751785 [CYC].
  103740800 [CYC]/103751785 [CYC] activates Casp9.
  Casp9 activates Casp3/103744668 [CASP3].
  Bax activates 103740800 [CYC]/103751785 [CYC].
  Faslg activates Fas.
  Fas activates Fadd.

Genes:
  Pik3cd (103733121): phosphatidylinositol-4,5-bisphosphate 3-kinase catalytic subunit delta [K00922; EC 2.7.1.153]
  Pik3ca (103738596): phosphatidylinositol-4,5-bisphosphate 3-kinase catalytic subunit alpha [K00922; EC 2.7.1.153]
  Pik3cb (103742946): phosphatidylinositol-4,5-bisphosphate 3-kinase catalytic subunit beta [K00922; EC 2.7.1.153]
  Cdk4 (103742900): cyclin dependent kinase 4 [K02089; EC 2.7.11.22]
  Cdk6 (103725210): cyclin dependent kinase 6 [K02091; EC 2.7.11.22]
  Ctnnb1 (103747127): catenin beta 1 [K02105]
  Bax (103743639): BCL2 associated X, apoptosis regulator [K02159]
  Calm1 (103724616): calmodulin 1 [K02183]
  Calm3 (103724738): calmodulin 3 [K02183]
  Calm2 (103725745): calmodulin 2 [K02183]
  103729208: calmodulin-alpha-like [K02183]
  Calml4 (103736816): calmodulin like 4 [K02183]
  Calml5 (103737133): calmodulin like 5 [K02183]
  Calml3 (103737134): calmodulin like 3 [K02183]
  Calml6 (103749800): calmodulin like 6 [K02183]
  103744668: caspase-3-like [K02187; EC 3.4.22.56]
  Casp3 (103750475): caspase 3 [K02187; EC 3.4.22.56]
  Fadd (103751502): Fas associated via death domain [K02373]
  Nfkb1 (103728077): nuclear factor kappa B subunit 1 [K02580]
  Pik3r2 (103726879): phosphoinositide-3-kinase regulatory subunit 2 [K02649]
  Pik3r3 (103730305): phosphoinositide-3-kinase regulatory subunit 3 [K02649]
  Pik3r1 (103738715): phosphoinositide-3-kinase regulatory subunit 1 [K02649]
  Prkca (103742202): protein kinase C alpha [K02677; EC 2.7.11.13]
  Hras (103751075): HRas proto-oncogene, GTPase [K02833]
  Ripk1 (103732937): receptor interacting serine/threonine kinase 1 [K02861; EC 2.7.11.1]
  Gsk3b (103741948): glycogen synthase kinase 3 beta [K03083; EC 2.7.11.26]
  Sos2 (103731514): SOS Ras/Rho guanine nucleotide exchange factor 2 [K03099]
  Sos1 (103743944): SOS Ras/Rac guanine nucleotide exchange factor 1 [K03099]
  Tnf (103724452): tumor necrosis factor [K03156]
  Tnfrsf1a (103727530): TNF receptor superfamily member 1A [K03158]
  Tradd (103738912): TNFRSF1A associated via death domain [K03171]
  Traf2 (103741188): TNF receptor associated factor 2 [K03173; EC 2.3.2.27]
  103733147: C-C chemokine receptor type 1-like [K04176]
  Ccr1 (103733149): C-C motif chemokine receptor 1 [K04176]
  103733163: probable C-C chemokine receptor type 3 [K04178]
  Ccr3 (103733164): probable C-C chemokine receptor type 3 [K04178]
  Ccr5 (103728841): C-C motif chemokine receptor 5 [K04180]
  Cxcr4 (103734615): C-X-C motif chemokine receptor 4 [K04189]
  Ptger1 (103751846): prostaglandin E receptor 1 [K04258]
  Ptger2 (103739242): prostaglandin E receptor 2 [K04259]
  Ptger3 (103744346): prostaglandin E receptor 3 [K04260]
  Ptger4 (103741335): prostaglandin E receptor 4 [K04261]
  Prkacb (103728095): protein kinase cAMP-activated catalytic subunit beta [K04345; EC 2.7.11.11]
  Prkaca (103751850): protein kinase cAMP-activated catalytic subunit alpha [K04345; EC 2.7.11.11]
  Gna12 (103748670): G protein subunit alpha 12 [K04346]
  Gng12 (103743355): G protein subunit gamma 12 [K04347]
  Gng14 (103751889): guanine nucleotide-binding protein G(I)/G(S)/G(O) subunit gamma-7 [K04347]
  Ppp3ca (103728037): protein phosphatase 3 catalytic subunit alpha [K04348; EC 3.1.3.16]
  Ppp3cb (103736944): protein phosphatase 3 catalytic subunit beta [K04348; EC 3.1.3.16]
  Ppp3cc (103747869): protein phosphatase 3 catalytic subunit gamma [K04348; EC 3.1.3.16]
  Egfr (103748852): epidermal growth factor receptor [K04361; EC 2.7.10.1]
  Pdgfra (103734393): platelet derived growth factor receptor alpha [K04363; EC 2.7.10.1]
  Grb2 (103732729): growth factor receptor bound protein 2 [K04364]
  Raf1 (103751450): Raf-1 proto-oncogene, serine/threonine kinase [K04366; EC 2.7.11.1]
  Map2k1 (103736801): mitogen-activated protein kinase kinase 1 [K04368; EC 2.7.12.2]
  Map2k2 (103737276): mitogen-activated protein kinase kinase 2 [K04369; EC 2.7.12.2]
  Mapk3 (103726390): mitogen-activated protein kinase 3 [K04371; EC 2.7.11.24]
  Mapk1 (103741442): mitogen-activated protein kinase 1 [K04371; EC 2.7.11.24]
  Atf4 (103748563): activating transcription factor 4 [K04374]
  Elk1 (103741629): ELK1, ETS transcription factor [K04375]
  Myc (103743920): v-myc avian myelocytomatosis viral oncogene homolog [K04377]
  Il1r1 (103744180): interleukin 1 receptor type 1 [K04386]
  Faslg (103740694): Fas ligand [K04389]
  Fas (103738053): Fas cell surface death receptor [K04390]
  Rac1 (103726484): ras-related C3 botulinum toxin substrate 1 (rho family, small GTP binding protein Rac1) [K04392]
  Casp8 (103738672): caspase 8 [K04398; EC 3.4.22.61]
  Casp9 (103725336): caspase 9 [K04399; EC 3.4.22.62]
  Map2k6 (103742218): mitogen-activated protein kinase kinase 6 [K04433; EC 2.7.12.2]
  Crk (103730505): CRK proto-oncogene, adaptor protein [K04438]
  Crkl (103741458): CRK like proto-oncogene, adaptor protein [K04438]
  Mapk12 (103735473): mitogen-activated protein kinase 12 [K04441; EC 2.7.11.24]
  Mapk11 (103735474): mitogen-activated protein kinase 11 [K04441; EC 2.7.11.24]
  Mapk13 (103739659): mitogen-activated protein kinase 13 [K04441; EC 2.7.11.24]
  Mapk14 (103739660): mitogen-activated protein kinase 14 [K04441; EC 2.7.11.24]
  Nfatc1 (103748128): nuclear factor of activated T-cells 1 [K04446]
  Atf2 (103751761): activating transcription factor 2 [K04450]
  Tp53 (103752115): tumor protein p53 [K04451]
  Akt3 (103746884): AKT serine/threonine kinase 3 [K04456; EC 2.7.11.1]
  Akt2 (103750757): AKT serine/threonine kinase 2 [K04456; EC 2.7.11.1]
  Akt1 (103752536): AKT serine/threonine kinase 1 [K04456; EC 2.7.11.1]
  Chuk (103743976): conserved helix-loop-helix ubiquitous kinase [K04467; EC 2.7.11.10]
  Ccnd1 (103751498): cyclin D1 [K04503]
  103743359: transforming protein RhoA-like [K04513]
  Rhoa (103750189): ras homolog family member A [K04513]
  Rock1 (103728977): Rho associated coiled-coil containing protein kinase 1 [K04514; EC 2.7.11.39]
  Il1b (103739899): interleukin 1 beta [K04519]
  Gnao1 (103749858): G protein subunit alpha o1 [K04534]
  Gnb1 (103749764): G protein subunit beta 1 [K04536]
  Gnb2 (103733509): G protein subunit beta 2 [K04537]
  Gnb4 (103738592): G protein subunit beta 4 [K04538]
  Gnb5 (103731407): G protein subunit beta 5 [K04539]
  Gng3 (103737671): G protein subunit gamma 3 [K04540]
  Gng4 (103745125): G protein subunit gamma 4 [K04541]
  Gng5 (103728101): G protein subunit gamma 5 [K04542]
  Gng7 (103737284): G protein subunit gamma 7 [K04543]
  Gng8 (103724710): G protein subunit gamma 8 [K04544]
  Gng10 (103732533): G protein subunit gamma 10 [K04545]
  108490535: guanine nucleotide-binding protein G(I)/G(S)/G(O) subunit gamma-10 [K04545]
  Gng11 (103725218): G protein subunit gamma 11 [K04546]
  Gng13 (103752404): G protein subunit gamma 13 [K04547]
  Gngt1 (103725217): G protein subunit gamma transducin 1 [K04548]
  Gngt2 (103738360): G protein subunit gamma transducin 2 [K04549]
  103724646: guanine nucleotide-binding protein G(i) subunit alpha-2-like [K04630]
  Gnai1 (103732220): G protein subunit alpha i1 [K04630]
  Gnai3 (103747835): G protein subunit alpha i3 [K04630]
  Gnai2 (103750163): G protein subunit alpha i2 [K04630]
  103741466: neuroendocrine secretory protein 55 [K04632]
  Gnas (103741475): GNAS complex locus [K04632]
  Gnaq (103734421): guanine nucleotide-binding protein G(q) subunit alpha [K04634]
  Gna11 (103737243): G protein subunit alpha 11 [K04635]
  Gna13 (103742208): G protein subunit alpha 13 [K04639]
  Sp1 (103738561): Sp1 transcription factor [K04684]
  Rps6kb2 (103725586): ribosomal protein S6 kinase B2 [K04688; EC 2.7.11.1]
  Rps6kb1 (103741760): ribosomal protein S6 kinase B1 [K04688; EC 2.7.11.1]
  Stat3 (103735896): signal transducer and activator of transcription 3 [K04692]
  Bid (103745898): BH3 interacting domain death agonist [K04726]
  Nfkbia (103734016): NFKB inhibitor alpha [K04734]
  Rela (103724994): RELA proto-oncogene, NF-kB subunit [K04735]
  Itpr1 (103751203): inositol 1,4,5-trisphosphate receptor type 1 [K04958]
  Itpr3 (103739696): inositol 1,4,5-trisphosphate receptor type 3 [K04960]
  Cxcr2 (103727708): C-X-C motif chemokine receptor 2 [K05050]
  Il6r (103751364): interleukin 6 receptor [K05055]
  Il10ra (103748335): interleukin 10 receptor subunit alpha [K05134]
  Il10rb (103736456): interleukin 10 receptor subunit beta [K05135]
  Il6 (103740849): interleukin 6 [K05405]
  103746042: C-C motif chemokine 3-like [K05408]
  Tbk1 (103730726): TANK binding kinase 1 [K05410; EC 2.7.11.10]
  Irf3 (103743674): interferon regulatory factor 3 [K05411]
  103731654: interferon alpha-13-like [K05414]
  103732546: interferon alpha-13-like [K05414]
  103736148: interferon alpha-12-like [K05414]
  103746653: interferon alpha-12-like [K05414]
  103746654: interferon alpha-1-like [K05414]
  Ifnb1 (103743951): interferon beta 1 [K05415]
  103746144: interferon beta-like [K05415]
  Vegfa (103730772): vascular endothelial growth factor A [K05448]
  Cx3cl1 (103735586): C-X3-C motif chemokine ligand 1 [K05508]
  Tap1 (103748644): transporter 1, ATP binding cassette subfamily B member [K05653; EC 7.4.2.14]
  Tap2 (103748319): transporter 2, ATP binding cassette subfamily B member [K05654; EC 7.4.2.14]
  Src (103752029): SRC proto-oncogene, non-receptor tyrosine kinase [K05704; EC 2.7.10.2]
  Ptk2 (103748419): protein tyrosine kinase 2 [K05725; EC 2.7.10.2]
  Bcar1 (103725688): BCAR1, Cas family scaffolding protein [K05726]
  Pxn (103739977): paxillin [K05760]
  Plcb1 (103735195): phospholipase C beta 1 [K05858; EC 3.1.4.11]
  Plcb3 (103738797): phospholipase C beta 3 [K05858; EC 3.1.4.11]
  Plcb2 (103741502): phospholipase C beta 2 [K05858; EC 3.1.4.11]
  Creb1 (103744440): cAMP responsive element binding protein 1 [K05870]
  Ptk2b (103730003): protein tyrosine kinase 2 beta [K05871; EC 2.7.10.2]
  Ppp3r1 (103734750): protein phosphatase 3 regulatory subunit B, alpha [K06268]
  Ppp3r2 (103749104): calcineurin subunit B type 2 [K06268]
  Itgav (103728788): integrin subunit alpha V [K06487]
  Itgb3 (103724762): integrin subunit beta 3 [K06493]
  Rb1 (103726779): RB transcriptional corepressor 1 [K06618]
  E2f3 (103745641): E2F transcription factor 3 [K06620]
  103730663: cyclin-dependent kinase inhibitor 2A [K06621]
  Cdkn1a (103739652): cyclin dependent kinase inhibitor 1A [K06625]
  Mdm2 (103745079): MDM2 proto-oncogene [K06643; EC 2.3.2.27]
  103724463: patr class I histocompatibility antigen, A-126 alpha chain [K06751]
  103725555: patr class I histocompatibility antigen, A-126 alpha chain-like [K06751]
  103729781: H-2 class I histocompatibility antigen, Q10 alpha chain-like [K06751]
  103729783: class I histocompatibility antigen, B alpha chain-like [K06751]
  103729784: HLA class I histocompatibility antigen, A-23 alpha chain-like [K06751]
  103729790: saoe class I histocompatibility antigen, A alpha chain-like [K06751]
  103729792: saoe class I histocompatibility antigen, A alpha chain-like [K06751]
  103731142: H-2 class I histocompatibility antigen, Q10 alpha chain-like [K06751]
  103738688: H-2 class I histocompatibility antigen, Q10 alpha chain-like [K06751]
  103739356: HLA class I histocompatibility antigen, B-73 alpha chain-like [K06751]
  103740578: class I histocompatibility antigen, Non-RT1.A alpha-1 chain-like [K06751]
  103744250: HLA class I histocompatibility antigen, A-30 alpha chain-like [K06751]
  103747894: patr class I histocompatibility antigen, A-126 alpha chain-like [K06751]
  103752329: class I histocompatibility antigen, Gogo-B*0101 alpha chain-like [K06751]
  103752527: H-2 class I histocompatibility antigen, Q10 alpha chain-like [K06751]
  103752528: patr class I histocompatibility antigen, A-126 alpha chain-like [K06751]
  Mtor (103732897): mechanistic target of rapamycin [K07203; EC 2.7.11.1]
  Tsc1 (103742835): tuberous sclerosis 1 [K07206]
  Tsc2 (103752451): tuberous sclerosis 2 [K07207]
  Rheb (103745322): Ras homolog enriched in brain [K07208]
  Ikbkb (103726621): inhibitor of nuclear factor kappa B kinase subunit beta [K07209; EC 2.7.11.10]
  Ikbkg (103731232): inhibitor of nuclear factor kappa B kinase subunit gamma [K07210]
  Arhgef12 (103727935): Rho guanine nucleotide exchange factor 12 [K07532]
  Gnb3 (103727502): G protein subunit beta 3 [K07825]
  Gng2 (103739246): G protein subunit gamma 2 [K07826]
  Kras (103736717): KRAS proto-oncogene, GTPase [K07827]
  Nras (103734938): neuroblastoma RAS viral oncogene homolog [K07828]
  Rac2 (103748617): ras-related C3 botulinum toxin substrate 2 (rho family, small GTP binding protein Rac2) [K07860]
  Adcy1 (103741433): adenylate cyclase 1 [K08041; EC 4.6.1.1]
  Adcy2 (103735350): adenylate cyclase 2 [K08042; EC 4.6.1.1]
  Adcy3 (103746460): adenylate cyclase 3 [K08043; EC 4.6.1.1]
  Adcy4 (103739411): adenylate cyclase 4 [K08044; EC 4.6.1.1]
  Adcy5 (103741989): adenylate cyclase 5 [K08045; EC 4.6.1.1]
  Adcy6 (103750558): adenylate cyclase 6 [K08046; EC 4.6.1.1]
  Adcy7 (103730120): adenylate cyclase 7 [K08047; EC 4.6.1.1]
  Adcy8 (103743923): adenylate cyclase 8 [K08048; EC 4.6.1.1]
  Adcy9 (103744458): adenylate cyclase 9 [K08049; EC 4.6.1.1]
  B2m (103746859): beta-2-microglobulin [K08055]
  Pdia3 (103746706): protein disulfide isomerase family A member 3 [K08056; EC 5.3.4.1]
  103730262: calreticulin-like [K08057]
  Calr (103751874): calreticulin [K08057]
  Tapbp (103739704): TAP binding protein [K08058]
  103740800: cytochrome c [K08738]
  103751785: cytochrome c [K08738]
  Creb5 (103740829): cAMP responsive element binding protein 5 [K09047]
  Creb3l2 (103726130): cAMP responsive element binding protein 3 like 2 [K09048]
  Creb3l3 (103737277): cAMP responsive element binding protein 3 like 3 [K09048]
  Creb3 (103741536): cAMP responsive element binding protein 3 [K09048]
  Creb3l1 (103748795): cAMP responsive element binding protein 3 like 1 [K09048]
  Creb3l4 (103751688): cAMP responsive element binding protein 3 like 4 [K09048]
  Atf6b (103724413): activating transcription factor 6 beta [K09049]
  E2f2 (103746411): E2F transcription factor 2 [K09389]
  Traf5 (103727039): TNF receptor associated factor 5 [K09849]
  Cxcl8 (103742429): C-X-C motif chemokine ligand 8 [K10030]
  Cxcl12 (103745020): C-X-C motif chemokine ligand 12 [K10031]
  Jak1 (103732475): Janus kinase 1 [K11217; EC 2.7.10.2]
  Ptgs2 (103726651): prostaglandin-endoperoxide synthase 2 [K11987; EC 1.14.99.1]
  Arhgef1 (103744614): Rho guanine nucleotide exchange factor 1 [K12330]
  Arhgef11 (103750204): Rho guanine nucleotide exchange factor 11 [K12331]
  Ccl5 (103746044): C-C motif chemokine ligand 5 [K12499]
  Sting1 (103743083): transmembrane protein 173 [K12654]
  103746041: C-C motif chemokine 4 [K12964]
  Bak1 (103739733): BCL2 antagonist/killer 1 [K14021]
  103746069: C-C motif chemokine 2-like [K14624]
  Akap13 (103749451): A-kinase anchoring protein 13 [K16529]
  Nfatc2 (103735763): nuclear factor of activated T-cells 2 [K17332]
  Nfatc3 (103734978): nuclear factor of activated T-cells 3 [K17333]
  Nfatc4 (103739410): nuclear factor of activated T-cells 4 [K17334]
  Rock2 (103747607): Rho associated coiled-coil containing protein kinase 2 [K17388; EC 2.7.11.39]
  E2f1 (103751571): E2F transcription factor 1 [K17454]
  Cgas (103744364): Mab-21 domain containing 1 [K17834; EC 2.7.7.86]
  Prkcb (103746928): protein kinase C beta [K19662; EC 2.7.11.13]
  Prkcg (103729666): protein kinase C gamma [K19663; EC 2.7.11.13]
  Tapbpl (103727526): tapasin-related protein [K28445]
